One subsystem of EMBL GEMs Desulfosporosinus acidiphilus SJ4, a genome-scale metabolic model of Desulfosporosinus acidiphilus SJ4: 96 reactions and 55 genes.
The model file names no subsystems; reactions are grouped by the subsystem or pathway that their identifiers have in BiGG, VMH, KEGG or MetaCyc, so a group may be only a fragment of its pathway.

- 1,2-Diacyl-sn-glycerol (ditetradec-7-enoyl, n-C14:1) [periplasm] -> 1,2-Diacyl-sn-glycerol (ditetradec-7-enoyl, n-C14:1) [cytosol]. 1,2 diacylglycerol transport via flipping (periplasm to cytoplasm, n-C14:1), no gene assigned.
- 2-Acyl-sn-glycero-3-phosphoethanolamine (n-C14:1) [periplasm] -> 2-Acyl-sn-glycero-3-phosphoethanolamine (n-C14:1) [cytosol]. 2-Acyl-sn-glycero-3-phosphoethanolamine (n-C14:1) transporter via facilitated diffusion (periplasm), no gene assigned.
- 2-Acyl-sn-glycero-3-phosphoglycerol (n-C14:1) [periplasm] -> 2-Acyl-sn-glycero-3-phosphoglycerol (n-C14:1) [cytosol]. 2-Acyl-sn-glycero-3-phosphoglycerol (n-C14:1) transporter via facilitated diffusion (periplasm), no gene assigned.
- H+ [periplasm] + 3,4-Dihydroxybenzoate [periplasm] <-> H+ [cytosol] + 3,4-Dihydroxybenzoate [cytosol]. 3,4DHBZ1t LPAREN pp RPAREN, encoded by WP_014827294.1.
- H+ [periplasm] + 3-Methylbutanoic acid [periplasm] -> H+ [cytosol] + 3-Methylbutanoic acid [cytosol]. H+/Isovalerate symport (periplasm), no gene assigned.
- H+ [periplasm] + 4-Hydroxyphenylacetate [periplasm] -> H+ [cytosol] + 4-Hydroxyphenylacetate [cytosol]. 4 hydroxyphenylacetate transport in via proton symport periplasm, encoded by WP_014825300.1 or WP_014826719.1.
- Adenine [periplasm] + H+ [periplasm] <-> Adenine [cytosol] + H+ [cytosol]. Adenine transport via proton symport (reversible) (periplasm), encoded by WP_014827042.1.
- ATP [cytosol] + H2O [cytosol] + D-Alanyl-D-alanine [periplasm] -> ADP [cytosol] + D-Alanyl-D-alanine [cytosol] + H+ [cytosol] + Phosphate [cytosol]. D-alanyl-D-alanine (DalaDala) transport via ABC system (periplasm), encoded by WP_014829311.1 and WP_014829312.1 and WP_014829313.1 and WP_014829314.1 and WP_014829315.1.
- ATP [cytosol] + H2O [cytosol] + L-Arginine [periplasm] -> ADP [cytosol] + L-Arginine [cytosol] + H+ [cytosol] + Phosphate [cytosol]. L-arginine transport via ABC system (periplasm) (EC 3.6.3.21), encoded by WP_014829423.1 and WP_014829424.1.
- L-Asparagine [periplasm] + H+ [periplasm] <-> L-Asparagine [cytosol] + H+ [cytosol]. L-asparagine reversible transport via proton symport (periplasm), encoded by WP_014825782.1.
- Arsenite [cytosol] + Sodium [periplasm] -> Sodium [cytosol] + Arsenite [periplasm]. Arsenite transporter via sodium antiport (periplasm), encoded by WP_014826628.1.
- Arsenite [cytosol] + ATP [cytosol] + H2O [cytosol] -> ADP [cytosol] + H+ [cytosol] + Phosphate [cytosol] + Arsenite [periplasm]. Arsenite efflux via ATP hydrolysis (periplasm) (EC 3.6.3.16), encoded by WP_014826668.1 or WP_083845538.1.
- L-Aspartate [periplasm] + H+ [periplasm] -> L-Aspartate [cytosol] + H+ [cytosol]. L-aspartate transport in via proton symport (periplasm), encoded by WP_014827233.1.
- Butyrate (n-C4:0) [periplasm] + H+ [periplasm] <-> Butyrate (n-C4:0) [cytosol] + H+ [cytosol]. Butyrate transport via proton symport, reversible (periplasm), no gene assigned.
- H+ [periplasm] + Benzoate [periplasm] -> H+ [cytosol] + Benzoate [cytosol]. Benzoate transport in via proton symport (periplasm), encoded by WP_014826018.1.
- ATP [cytosol] + H2O [cytosol] + Calcium [periplasm] -> ADP [cytosol] + Calcium [cytosol] + H+ [cytosol] + Phosphate [cytosol]. Calcium transport via ABC system (periplasm) (EC 3.6.3.8), encoded by WP_014826718.1.
- ATP [cytosol] + H2O [cytosol] + Cys-Gly [periplasm] -> ADP [cytosol] + Cys-Gly [cytosol] + H+ [cytosol] + Phosphate [cytosol]. L-Cysteinylglycine (Cys-Gly) transport via ABC system (periplasm), encoded by WP_014829311.1 and WP_014829312.1 and WP_014829313.1 and WP_014829314.1 and WP_014829315.1.
- CO2 [periplasm] <-> CO2 [cytosol]. CO2 transporter via diffusion (periplasm), spontaneous (no gene).
- L-Carnitine [periplasm] + H+ [periplasm] <-> L-Carnitine [cytosol] + H+ [cytosol]. L-carnitine outward transport (H+ antiport), encoded by WP_014825401.1.
- L-Cysteine [cytosol] -> L-Cysteine [periplasm]. L-cysteine export via facilitated transport, encoded by WP_014826684.1.
- D-Alanine [periplasm] + H+ [periplasm] -> D-Alanine [cytosol] + H+ [cytosol]. D-alanine transport in via proton symport (periplasm), no gene assigned.
- H+ [periplasm] + D Arabinose [cytosol] -> H+ [cytosol] + D Arabinose [periplasm]. D-arabinose transport via proton antiport (periplasm), encoded by WP_014826178.1 or WP_014827695.1.
- H+ [periplasm] + D-Lactate [periplasm] <-> H+ [cytosol] + D-Lactate [cytosol]. D-lactate transport via proton symport (periplasm), encoded by WP_014827397.1.
- Ethanol [periplasm] <-> Ethanol [cytosol]. Ethanol reversible transport via diffusion (periplasm), spontaneous (no gene).
- GTP [cytosol] + H2O [cytosol] + Fe2+ [periplasm] -> Fe2+ [cytosol] + GDP [cytosol] + H+ [cytosol] + Phosphate [cytosol]. Iron (II) transport via ABC system (GTP) (periplasm), encoded by WP_014828503.1.
- GTP [cytosol] + H2O [cytosol] + Fe3+ [periplasm] -> Fe3+ [cytosol] + GDP [cytosol] + H+ [cytosol] + Phosphate [cytosol]. Iron (III) transport via ABC system (GTP) (periplasm), encoded by WP_014828503.1.
- Enterochelin [cytosol] + H+ [periplasm] -> H+ [cytosol] + Enterochelin [periplasm]. Enterochelin transport (secretion), encoded by WP_041276042.1.
- L-Glutamate [periplasm] + H+ [periplasm] <-> L-Glutamate [cytosol] + H+ [cytosol]. L-glutamate transport via proton symport, reversible (periplasm), encoded by WP_014827233.1.
- L-Glutamate [periplasm] + Sodium [periplasm] -> L-Glutamate [cytosol] + Sodium [cytosol]. Na+/glutamate symport (periplasm), encoded by WP_014826284.1.
- Glycolate [periplasm] + H+ [periplasm] <-> Glycolate [cytosol] + H+ [cytosol]. Glycolate transport via proton symport, reversible (periplasm), encoded by WP_014827397.1.
- Glycerol [cytosol] <-> Glycerol [periplasm]. Glycerol transport via channel (periplasm), spontaneous (no gene).
- ATP [cytosol] + Reduced glutathione [cytosol] + H2O [cytosol] -> ADP [cytosol] + H+ [cytosol] + Phosphate [cytosol] + Reduced glutathione [periplasm]. Glutathione export via ABC system (cytoplasm to periplasm), encoded by WP_014827352.1.
- H2O [periplasm] <-> H2O [cytosol]. H2O transport via diffusion (periplasm), spontaneous (no gene).
- H2 [periplasm] <-> H2 [cytosol]. Hydrogen transport diffusion (periplasm), spontaneous (no gene).
- ATP [cytosol] + H2O [cytosol] + L-Histidine [periplasm] -> ADP [cytosol] + H+ [cytosol] + L-Histidine [cytosol] + Phosphate [cytosol]. L-histidine transport via ABC system (periplasm) (EC 3.6.3.21), encoded by WP_014829423.1 and WP_014829424.1.
- H+ [periplasm] + L-Histidine [periplasm] <-> H+ [cytosol] + L-Histidine [cytosol]. L-histidine reversible transport via proton symport (periplasm), encoded by WP_014828830.1.
- ATP [cytosol] + H2O [cytosol] + L-Isoleucine [periplasm] -> ADP [cytosol] + H+ [cytosol] + L-Isoleucine [cytosol] + Phosphate [cytosol]. L-isoleucine transport via ABC system (periplasm), encoded by (WP_014826028.1 and WP_014826208.1 and WP_014826210.1 and WP_014826211.1 and WP_041276301.1) or (WP_014826208.1 and WP_014826210.1 and WP_014826211.1 and WP_014827639.1 and WP_041276301.1) or (WP_014827640.1 and WP_014829331.1 and WP_014829334.1 and WP_014829512.1 and WP_041276083.1).
- H+ [cytosol] + Indole [cytosol] -> H+ [periplasm] + Indole [periplasm]. Indole transport via proton symport, irreversible (periplasm), encoded by WP_014827750.1.
- ATP [cytosol] + H2O [cytosol] + L-Leucine [periplasm] -> ADP [cytosol] + H+ [cytosol] + L-Leucine [cytosol] + Phosphate [cytosol]. L-leucine transport via ABC system (periplasm), encoded by (WP_014826210.1 and WP_014826211.1 and WP_014827639.1 and WP_041276301.1) or (WP_014826028.1 and WP_014826208.1 and WP_014826210.1 and WP_014826211.1 and WP_041276301.1) or (WP_014826208.1 and WP_014826210.1 and WP_014826211.1 and WP_014827639.1 and WP_041276301.1) or (WP_014827640.1 and WP_014829331.1 and WP_014829334.1 and WP_014829512.1 and WP_041276083.1).
- H+ [periplasm] + L-Lactate [periplasm] <-> H+ [cytosol] + L-Lactate [cytosol]. L-lactate reversible transport via proton symport (periplasm), encoded by WP_014827397.1.
- ATP [cytosol] + H2O [cytosol] + L-Lysine [periplasm] -> ADP [cytosol] + H+ [cytosol] + L-Lysine [cytosol] + Phosphate [cytosol]. L-lysine transport via ABC system (periplasm) (EC 3.6.3.21), encoded by WP_014829423.1 and WP_014829424.1.
- Melibiose [cytosol] + H+ [periplasm] -> H+ [cytosol] + Melibiose [periplasm]. Melibiose transport in via antiport (periplasm), encoded by WP_014826178.1.
- Methanol [periplasm] <-> Methanol [cytosol]. Methanol reversible transport via diffusion (periplasm), spontaneous (no gene).
- H+ [periplasm] + Mn2+ [periplasm] -> H+ [cytosol] + Mn2+ [cytosol]. Manganese (Mn+2) transport in via proton symport (periplasm), encoded by WP_014826554.1.
- ATP [cytosol] + H2O [cytosol] + 1,2-didodecanoyl-sn-glycerol 3-phosphate [cytosol] -> ADP [cytosol] + H+ [cytosol] + Phosphate [cytosol] + 1,2-didodecanoyl-sn-glycerol 3-phosphate [periplasm]. Phosphatidate transport via ABC system (n-C12:0, periplasm), encoded by WP_014825799.1 or WP_014829306.1.
- ATP [cytosol] + H2O [cytosol] + 1,2-ditetradecanoyl-sn-glycerol 3-phosphate [cytosol] -> ADP [cytosol] + H+ [cytosol] + Phosphate [cytosol] + 1,2-ditetradecanoyl-sn-glycerol 3-phosphate [periplasm]. Phosphatidate transport via ABC system (n-C14:0, periplasm), encoded by WP_014825799.1 or WP_014829306.1.
- ATP [cytosol] + H2O [cytosol] + 1,2-ditetradec-7-enoyl-sn-glycerol 3-phosphate [cytosol] -> ADP [cytosol] + H+ [cytosol] + Phosphate [cytosol] + 1,2-ditetradec-7-enoyl-sn-glycerol 3-phosphate [periplasm]. Phosphatidate transport via ABC system (n-C14:1, periplasm), encoded by WP_014825799.1 or WP_014829306.1.
- ATP [cytosol] + H2O [cytosol] + 1,2-dihexadecanoyl-sn-glycerol 3-phosphate [cytosol] -> ADP [cytosol] + H+ [cytosol] + Phosphate [cytosol] + 1,2-dihexadecanoyl-sn-glycerol 3-phosphate [periplasm]. Phosphatidate transport via ABC system (n-C16:0, periplasm), encoded by WP_014825799.1 or WP_014829306.1.
- ATP [cytosol] + H2O [cytosol] + 1,2-dihexadec-9-enoyl-sn-glycerol 3-phosphate [cytosol] -> ADP [cytosol] + H+ [cytosol] + Phosphate [cytosol] + 1,2-dihexadec-9-enoyl-sn-glycerol 3-phosphate [periplasm]. Phosphatidate transport via ABC system (n-C16:1, periplasm), encoded by WP_014825799.1 or WP_014829306.1.
- ATP [cytosol] + H2O [cytosol] + 1,2-dioctadecanoyl-sn-glycerol 3-phosphate [cytosol] -> ADP [cytosol] + H+ [cytosol] + Phosphate [cytosol] + 1,2-dioctadecanoyl-sn-glycerol 3-phosphate [periplasm]. Phosphatidate transport via ABC system (n-C18:0, periplasm), encoded by WP_014825799.1 or WP_014829306.1.
- ATP [cytosol] + H2O [cytosol] + 1,2-dioctadec-11-enoyl-sn-glycerol 3-phosphate [cytosol] -> ADP [cytosol] + H+ [cytosol] + Phosphate [cytosol] + 1,2-dioctadec-11-enoyl-sn-glycerol 3-phosphate [periplasm]. Phosphatidate transport via ABC system (n-C18:1, periplasm), encoded by WP_014825799.1 or WP_014829306.1.
- Sodium [periplasm] + Phenylacetic acid [periplasm] <-> Sodium [cytosol] + Phenylacetic acid [cytosol]. Phenylacetic acid transport via sodium symport MSF, no gene assigned.
- ATP [cytosol] + H2O [cytosol] + Phosphatidylethanolamine (didodecanoyl, n-C12:0) [cytosol] -> ADP [cytosol] + H+ [cytosol] + Phosphate [cytosol] + Phosphatidylethanolamine (didodecanoyl, n-C12:0) [periplasm]. Phosphatidylethanolamine transport via ABC system (n-C12:0, periplasm), encoded by WP_014825799.1 or WP_014827351.1 or WP_014829306.1.
- ATP [cytosol] + H2O [cytosol] + Phosphatidylethanolamine (ditetradecanoyl, n-C14:0) [cytosol] -> ADP [cytosol] + H+ [cytosol] + Phosphate [cytosol] + Phosphatidylethanolamine (ditetradecanoyl, n-C14:0) [periplasm]. Phosphatidylethanolamine transport via ABC system (n-C14:0, periplasm), encoded by WP_014825799.1 or WP_014829306.1.
- ATP [cytosol] + H2O [cytosol] + Phosphatidylethanolamine (ditetradec-7-enoyl, n-C14:1) [cytosol] -> ADP [cytosol] + H+ [cytosol] + Phosphate [cytosol] + Phosphatidylethanolamine (ditetradec-7-enoyl, n-C14:1) [periplasm]. Phosphatidylethanolamine transport via ABC system (n-C14:1, periplasm), encoded by WP_014825799.1 or WP_014829306.1.
- ATP [cytosol] + H2O [cytosol] + Phosphatidylethanolamine (dihexadecanoyl, n-C16:0) [cytosol] -> ADP [cytosol] + H+ [cytosol] + Phosphate [cytosol] + Phosphatidylethanolamine (dihexadecanoyl, n-C16:0) [periplasm]. Phosphatidylethanolamine transport via ABC system (n-C16:0, periplasm), encoded by WP_014825799.1 or WP_014827351.1 or WP_014829306.1.
- ATP [cytosol] + H2O [cytosol] + Phosphatidylethanolamine (dihexadec-9enoyl, n-C16:1) [cytosol] -> ADP [cytosol] + H+ [cytosol] + Phosphate [cytosol] + Phosphatidylethanolamine (dihexadec-9enoyl, n-C16:1) [periplasm]. Phosphatidylethanolamine transport via ABC system (n-C16:1, periplasm), encoded by WP_014825799.1 or WP_014827351.1 or WP_014829306.1.
- ATP [cytosol] + H2O [cytosol] + Phosphatidylethanolamine (dioctadecanoyl, n-C18:0) [cytosol] -> ADP [cytosol] + H+ [cytosol] + Phosphate [cytosol] + Phosphatidylethanolamine (dioctadecanoyl, n-C18:0) [periplasm]. Phosphatidylethanolamine transport via ABC system (n-C18:0, periplasm), encoded by WP_014825799.1 or WP_014827351.1 or WP_014829306.1.
- ATP [cytosol] + H2O [cytosol] + Phosphatidylethanolamine (dioctadec-11-enoyl, n-C18:1) [cytosol] -> ADP [cytosol] + H+ [cytosol] + Phosphate [cytosol] + Phosphatidylethanolamine (dioctadec-11-enoyl, n-C18:1) [periplasm]. Phosphatidylethanolamine transport via ABC system (n-C18:1, periplasm), encoded by WP_014825799.1 or WP_014827351.1 or WP_014829306.1.
- ATP [cytosol] + H2O [cytosol] + Phosphatidylglycerol (didodecanoyl, n-C12:0) [cytosol] -> ADP [cytosol] + H+ [cytosol] + Phosphate [cytosol] + Phosphatidylglycerol (didodecanoyl, n-C12:0) [periplasm]. Phosphatidylglycerol transport via ABC system (n-C12:0, periplasm), encoded by WP_014825799.1 or WP_014829306.1.
- ATP [cytosol] + H2O [cytosol] + Phosphatidylglycerol (ditetradecanoyl, n-C14:0) [cytosol] -> ADP [cytosol] + H+ [cytosol] + Phosphate [cytosol] + Phosphatidylglycerol (ditetradecanoyl, n-C14:0) [periplasm]. Phosphatidylglycerol transport via ABC system (n-C14:0, periplasm), encoded by WP_014825799.1 or WP_014829306.1.
- ATP [cytosol] + H2O [cytosol] + Phosphatidylglycerol (ditetradec-7-enoyl, n-C14:1) [cytosol] -> ADP [cytosol] + H+ [cytosol] + Phosphate [cytosol] + Phosphatidylglycerol (ditetradec-7-enoyl, n-C14:1) [periplasm]. Phosphatidylglycerol transport via ABC system (n-C14:1, periplasm), encoded by WP_014825799.1 or WP_014829306.1.
- ATP [cytosol] + H2O [cytosol] + Phosphatidylglycerol (dihexadecanoyl, n-C16:0) [cytosol] -> ADP [cytosol] + H+ [cytosol] + Phosphate [cytosol] + Phosphatidylglycerol (dihexadecanoyl, n-C16:0) [periplasm]. Phosphatidylglycerol transport via ABC system (n-C16:0, periplasm), encoded by WP_014825799.1 or WP_014829306.1.
- ATP [cytosol] + H2O [cytosol] + Phosphatidylglycerol (dihexadec-9-enoyl, n-C16:1) [cytosol] -> ADP [cytosol] + H+ [cytosol] + Phosphate [cytosol] + Phosphatidylglycerol (dihexadec-9-enoyl, n-C16:1) [periplasm]. Phosphatidylglycerol transport via ABC system (n-C16:1, periplasm), encoded by WP_014825799.1 or WP_014829306.1.
- ATP [cytosol] + H2O [cytosol] + Phosphatidylglycerol (dioctadecanoyl, n-C18:0) [cytosol] -> ADP [cytosol] + H+ [cytosol] + Phosphate [cytosol] + Phosphatidylglycerol (dioctadecanoyl, n-C18:0) [periplasm]. Phosphatidylglycerol transport via ABC system (n-C18:0, periplasm), encoded by WP_014825799.1 or WP_014829306.1.
- ATP [cytosol] + H2O [cytosol] + Phosphatidylglycerol (dioctadec-11-enoyl, n-C18:1) [cytosol] -> ADP [cytosol] + H+ [cytosol] + Phosphate [cytosol] + Phosphatidylglycerol (dioctadec-11-enoyl, n-C18:1) [periplasm]. Phosphatidylglycerol transport via ABC system (n-C18:1, periplasm), encoded by WP_014825799.1 or WP_014829306.1.
- ATP [cytosol] + H2O [cytosol] + Phosphatidylglycerophosphate (didodecanoyl, n-C12:0) [cytosol] -> ADP [cytosol] + H+ [cytosol] + Phosphate [cytosol] + Phosphatidylglycerophosphate (didodecanoyl, n-C12:0) [periplasm]. Phosphatidylglycerophosphate transport via ABC system (n-C12:0, periplasm), encoded by WP_014825799.1 or WP_014827351.1 or WP_014829306.1.
- ATP [cytosol] + H2O [cytosol] + Phosphatidylglycerophosphate (ditetradecanoyl, n-C14:0) [cytosol] -> ADP [cytosol] + H+ [cytosol] + Phosphate [cytosol] + Phosphatidylglycerophosphate (ditetradecanoyl, n-C14:0) [periplasm]. Phosphatidylglycerophosphate transport via ABC system (n-C14:0, periplasm), encoded by WP_014825799.1 or WP_014829306.1.
- ATP [cytosol] + H2O [cytosol] + Phosphatidylglycerophosphate (dihexadecanoyl, n-C16:0) [cytosol] -> ADP [cytosol] + H+ [cytosol] + Phosphate [cytosol] + Phosphatidylglycerophosphate (dihexadecanoyl, n-C16:0) [periplasm]. Phosphatidylglycerophosphate transport via ABC system (n-C16:0, periplasm), encoded by WP_014825799.1 or WP_014827351.1 or WP_014829306.1.
- ATP [cytosol] + H2O [cytosol] + Phosphatidylglycerophosphate (dihexadec-9-enoyl, n-C16:1) [cytosol] -> ADP [cytosol] + H+ [cytosol] + Phosphate [cytosol] + Phosphatidylglycerophosphate (dihexadec-9-enoyl, n-C16:1) [periplasm]. Phosphatidylglycerophosphate transport via ABC system (n-C16:1, periplasm), encoded by WP_014825799.1 or WP_014827351.1 or WP_014829306.1.
- ATP [cytosol] + H2O [cytosol] + Phosphatidylglycerophosphate (dioctadecanoyl, n-C18:0) [cytosol] -> ADP [cytosol] + H+ [cytosol] + Phosphate [cytosol] + Phosphatidylglycerophosphate (dioctadecanoyl, n-C18:0) [periplasm]. Phosphatidylglycerophosphate transport via ABC system (n-C18:0, periplasm), encoded by WP_014825799.1 or WP_014827351.1 or WP_014829306.1.
- ATP [cytosol] + H2O [cytosol] + Phosphatidylglycerophosphate (dioctadec-11-enoyl, n-C18:1) [cytosol] -> ADP [cytosol] + H+ [cytosol] + Phosphate [cytosol] + Phosphatidylglycerophosphate (dioctadec-11-enoyl, n-C18:1) [periplasm]. Phosphatidylglycerophosphate transport via ABC system (n-C18:1, periplasm), encoded by WP_014825799.1 or WP_014827351.1 or WP_014829306.1.
- H+ [periplasm] + L-Phenylalanine [periplasm] <-> H+ [cytosol] + L-Phenylalanine [cytosol]. L-phenylalanine reversible transport via proton symport (periplasm), encoded by WP_014826690.1 or WP_014828830.1.
- 3 Sodium [periplasm] + Phosphate [periplasm] -> 3 Sodium [cytosol] + Phosphate [cytosol]. Phosphate transport in via three Na+ symporter (periplasm), encoded by WP_041276611.1.
- H+ [periplasm] + Propionate (n-C3:0) [periplasm] -> H+ [cytosol] + Propionate (n-C3:0) [cytosol]. H+/Propionate symporter (periplasm), no gene assigned.
- ATP [cytosol] + H2O [cytosol] + L-Prolinylglycine [periplasm] -> ADP [cytosol] + H+ [cytosol] + Phosphate [cytosol] + L-Prolinylglycine [cytosol]. L-Prolinylglycine (Pro-Gly) transport via ABC system (periplasm), encoded by WP_014829311.1 and WP_014829312.1 and WP_014829313.1 and WP_014829314.1 and WP_014829315.1.
- H+ [periplasm] + L-Proline [periplasm] <-> H+ [cytosol] + L-Proline [cytosol]. L-proline reversible transport via proton symport (periplasm), encoded by WP_014825401.1 or WP_014826690.1.
- H+ [periplasm] + Putrescine [periplasm] -> H+ [cytosol] + Putrescine [cytosol]. Putrescine transport in via proton symport, encoded by WP_014827612.1.
- Pyridoxamine [periplasm] -> Pyridoxamine [cytosol]. Pyridoxamine import, no gene assigned.
- ATP [cytosol] + H2O [cytosol] + D-Ribose [periplasm] -> ADP [cytosol] + H+ [cytosol] + Phosphate [cytosol] + D-Ribose [cytosol]. D-ribose transport via ABC system (periplasm) (EC 3.6.3.17), encoded by WP_014826080.1 or (WP_014827691.1 and WP_014827693.1 and WP_014827694.1 and WP_041276497.1).
- H+ [periplasm] + L-Tryptophan [periplasm] <-> H+ [cytosol] + L-Tryptophan [cytosol]. L-tryptophan reversible transport via proton symport (periplasm), encoded by WP_014828830.1.
- H+ [periplasm] + L-Tyrosine [periplasm] <-> H+ [cytosol] + L-Tyrosine [cytosol]. L-tyrosine reversible transport via proton symport (periplasm), encoded by WP_014826690.1 or WP_014828830.1.
- H+ [periplasm] + 4-Hydroxybenzoate [periplasm] <-> 4-Hydroxybenzoate [cytosol] + H+ [cytosol]. UHBZ1t LPAREN pp RPAREN, encoded by WP_014827294.1.
- H+ [periplasm] + Uracil [periplasm] -> H+ [cytosol] + Uracil [cytosol]. Uracil transport in via proton symport (periplasm), encoded by WP_014828559.1.
- ATP [cytosol] + H2O [cytosol] + L-Valine [periplasm] -> ADP [cytosol] + H+ [cytosol] + Phosphate [cytosol] + L-Valine [cytosol]. L-valine transport via ABC system (periplasm), encoded by (WP_014826028.1 and WP_014826208.1 and WP_014826210.1 and WP_014826211.1 and WP_041276301.1) or (WP_014826208.1 and WP_014826210.1 and WP_014826211.1 and WP_014827639.1 and WP_041276301.1) or (WP_014827640.1 and WP_014829331.1 and WP_014829334.1 and WP_014829512.1 and WP_041276083.1).
- H+ [periplasm] + L-Xylulose [periplasm] -> H+ [cytosol] + L-Xylulose [cytosol]. L-xylulose transport in via proton symport (periplasm), no gene assigned.
- L-Arabinose [periplasm] + H+ [periplasm] <-> L-Arabinose [cytosol] + H+ [cytosol]. L-arabinose transport via proton symport (periplasm), encoded by WP_014825401.1.
- L-Arabinose [cytosol] + H+ [periplasm] -> H+ [cytosol] + L-Arabinose [periplasm]. L-arabinose transport via proton antiport (periplasm), encoded by WP_014826178.1.
- H+ [periplasm] + Arsenate [periplasm] <-> Arsenate [cytosol] + H+ [cytosol]. Arsenate reversible transport via symport (periplasm), encoded by WP_014829158.1.
- Arsenate [cytosol] + Sodium [periplasm] -> Sodium [cytosol] + Arsenate [periplasm]. Arsenate transporter via sodium antiport (periplasm), encoded by WP_014826628.1.
- D-Carnitine [periplasm] + H+ [periplasm] <-> D-Carnitine [cytosol] + H+ [cytosol]. D-carnitine outward transport (H+ antiport), encoded by WP_014825401.1.
- D-Carnitine [cytosol] + L-Carnitine [periplasm] -> L-Carnitine [cytosol] + D-Carnitine [periplasm]. L-carnitine/D-carnitine antiporter (periplasm), no gene assigned.
- Lactose [cytosol] + H+ [periplasm] -> H+ [cytosol] + Lactose [periplasm]. Lactose transport via proton aniport (periplasm), encoded by WP_014826178.1.
- H+ [periplasm] + Lactose [periplasm] <-> H+ [cytosol] + Lactose [cytosol]. Lactose transport via proton symport (periplasm), no gene assigned.
- ATP [cytosol] + H2O [cytosol] + L-Threonine [periplasm] -> ADP [cytosol] + H+ [cytosol] + Phosphate [cytosol] + L-Threonine [cytosol]. L-threonine transport via ABC system (periplasm), encoded by WP_014826208.1 and WP_014826210.1 and WP_014826211.1 and WP_014827639.1 and WP_041276301.1.
- L-Threonine [cytosol] + H+ [periplasm] -> H+ [cytosol] + L-Threonine [periplasm]. L-threonine efflux transport via proton antiport (periplasm), encoded by WP_014827567.1.

Genes: WP_014827294.1, WP_014825300.1, WP_014826719.1, WP_014827042.1, WP_014829311.1, WP_014829312.1, WP_014829313.1, WP_014829314.1, WP_014829315.1, WP_014825401.1, WP_014826178.1, WP_014829423.1, WP_014829424.1, WP_014825782.1, WP_014826628.1, WP_014826668.1, WP_083845538.1, WP_014829158.1, WP_014827233.1, WP_014826018.1, WP_014826718.1, WP_014826684.1, WP_014827695.1, WP_014827397.1, WP_014828503.1, WP_041276042.1, WP_014826284.1, WP_014827352.1, WP_014828830.1, WP_014826028.1, WP_014826208.1, WP_014826210.1, WP_014826211.1, WP_041276301.1, WP_014827639.1, WP_014827640.1, WP_014829331.1, WP_014829334.1, WP_014829512.1, WP_041276083.1, WP_014827750.1, WP_014826554.1, WP_014825799.1, WP_014829306.1, WP_014827351.1, WP_014826690.1, WP_041276611.1, WP_014827612.1, WP_014826080.1, WP_014827691.1, WP_014827693.1, WP_014827694.1, WP_041276497.1, WP_014827567.1, WP_014828559.1

Subsystem: Transport, Inner Membrane